# Cell cycle organisation > mitosis and meiosis > sister chromatid separation > cohesin establishment > cohesin cofactor (WAPL)

Organism: Coffea canephora
Source: MapMan bin assignment (PLAZA 5.0)

Genes assigned to this bin (1):
- Cc02_g13030

Identifier: 13.3.4.3.1
Parent bin: Cell cycle organisation > mitosis and meiosis > sister chromatid separation > cohesin establishment
